One subsystem of Path2Models BMID000000142098, a genome-scale metabolic model of Mycobacterium liflandii (strain 128FXT): 11 reactions and 12 genes.
The model assigns no subsystems; reactions are grouped by the KEGG pathway of their KEGG reaction, so a group may be only a fragment of its pathway. Arrows are two-way because the pipeline did not curate directions.

reaction | equation | compartment | EC | gene rule | PMID
D-fructose-1,6-bisphosphate D-glyceraldehyde-3-phosphate-lyase (glycerone-phosphate-forming) | D-fructofuranose 1,6-bisphosphate(4-) ⇌ D-glyceraldehyde 3-phosphate + glycerone phosphate | intracellular | 4.1.2.13 | MULP_00658 | -
D-glyceraldehyde-3-phosphate aldose-ketose-isomerase | glycerone phosphate ⇌ D-glyceraldehyde 3-phosphate | intracellular | 5.3.1.1 | MULP_02684 | -
D-Fructose 1-phosphate D-glyceraldehyde-3-phosphate-lyase | D-glyceraldehyde + glycerone phosphate ⇌ D-fructofuranose 1-phosphate(2-) | intracellular | 4.1.2.13 | MULP_00658 | -
L-Fuculose-1-phosphate lactaldehyde-lyase | (S)-lactaldehyde + glycerone phosphate ⇌ L-fuculose 1-phosphate(2-) | intracellular | 4.1.2.17 | MULP_00998 or MULP_01196 or MULP_03016 | -
ATP:D-fructose-6-phosphate 1-phosphotransferase | H(+) + D-fructofuranose 1,6-bisphosphate(4-) + ADP ⇌ ATP + beta-D-fructofuranose 6-phosphate(2-) | intracellular | 2.7.1.11 | MULP_01856 or MULP_03675 or MULP_03732 or MULP_04583 | -
D-Fructose-1,6-bisphosphate 1-phosphohydrolase | H2O + D-fructofuranose 1,6-bisphosphate(4-) ⇌ beta-D-fructofuranose 6-phosphate(2-) + phosphate | intracellular | 3.1.3.11 | MULP_04583 or MULP_01856 or MULP_03675 or MULP_03732 | -
D-mannose-6-phosphate aldose-ketose-isomerase | beta-D-fructofuranose 6-phosphate(2-) ⇌ D-mannopyranose 6-phosphate(2-) | intracellular | 5.3.1.8 | MULP_01447 | -
diphosphate:D-fructose-6-phosphate 1-phosphotransferase | H(+) + D-fructofuranose 1,6-bisphosphate(4-) + phosphate ⇌ diphosphate(3-) + beta-D-fructofuranose 6-phosphate(2-) | intracellular | 2.7.1.90 | MULP_01856 or MULP_03675 or MULP_03732 or MULP_04583 | -
GTP:alpha-D-mannose-1-phosphate guanylyltransferase | H(+) + GTP + alpha-D-mannose 1-phosphate(2-) ⇌ diphosphate(3-) + GDP-alpha-D-mannose | intracellular | 2.7.7.13 | MULP_01438 | -
GDP:D-mannose-1-phosphate guanylyltransferase | H(+) + GDP-alpha-D-mannose + phosphate ⇌ H(+) + GDP(2-) + alpha-D-mannose 1-phosphate(2-) | intracellular | 2.7.7.22 | MULP_01438 | -
D-Mannitol:NAD+ 2-oxidoreductase | H(+) + NADH(2-) + beta-D-fructofuranose ⇌ D-mannitol + NAD(+) | intracellular | 1.1.1.11, 1.1.1.67 | MULP_00575 | -

Genes: MULP_00658, MULP_02684, MULP_01856, MULP_03675, MULP_03732, MULP_04583, MULP_00575, MULP_01447, MULP_01438, MULP_00998, MULP_01196, MULP_03016

Subsystem: Fructose and mannose metabolism